Cysteine and methionine metabolism - Mycolicibacterium vaccae
KEGG pathway mvq00270
Organism: Mycolicibacterium vaccae (Prokaryotes > Bacteria > Actinomycetota > Mycolicibacterium)
Projected from a reference pathway through KEGG orthologs, so not all of it need apply to this organism.
Class: Metabolism > Amino acid metabolism

Cysteine and methionine are sulfur-containing amino acids. Cysteine is synthesized from serine through different pathways in different organism groups. In bacteria and plants, cysteine is converted from serine (via acetylserine) by transfer of hydrogen sulfide. In animals, methionine-derived homocysteine is used as sulfur source and its condensation product with serine (cystathionine) is converted to cysteine. Cysteine is metabolized to pyruvate in multiple routes. Methionine is an essential amino acid, which animals cannot synthesize. In bacteria and plants, methionine is synthesized from aspartate. S-Adenosylmethionine (SAM), synthesized from methionine and ATP, is a methyl group donor in many important transfer reactions including DNA methylation for regulation of gene expression. SAM may also be used to regenerate methionine in the methionine salvage pathway.

Cysteine biosynthesis, homocysteine + serine => cysteine (module M00338, complete in this genome)
(1) L-Serine + L-Homocysteine => L-Cystathionine. L-Serine + L-Homocysteine <=> L-Cystathionine + H2O (R01290, EC 4.2.1.22). Catalysed by cystathionine beta-synthase: MYVA_4502.
(2) L-Cystathionine <=> L-Cysteine. L-Cystathionine + H2O <=> L-Cysteine + Ammonia + 2-Oxobutanoate (R01001, EC 4.4.1.1). Catalysed by cystathionine gamma-lyase: MYVA_2031.

Methionine biosynthesis, aspartate => homoserine => methionine (module M00017, partly present)
(1) L-Aspartate => 4-Phospho-L-aspartate. ATP + L-Aspartate <=> ADP + 4-Phospho-L-aspartate (R00480, EC 2.7.2.4). Catalysed by aspartate kinase: MYVA_5386.
(2) 4-Phospho-L-aspartate => L-Aspartate 4-semialdehyde. L-Aspartate 4-semialdehyde + Orthophosphate + NADP+ <=> 4-Phospho-L-aspartate + NADPH + H+ (R02291, EC 1.2.1.11). Catalysed by aspartate-semialdehyde dehydrogenase: MYVA_5385.
(3) L-Aspartate 4-semialdehyde <=> L-Homoserine. L-Homoserine + NAD+ <=> L-Aspartate 4-semialdehyde + NADH + H+ (R01773, EC 1.1.1.3). Catalysed by homoserine dehydrogenase: MYVA_4163. Alternatively: L-Homoserine + NADP+ <=> L-Aspartate 4-semialdehyde + NADPH + H+ (R01775, EC 1.1.1.3). Catalysed by homoserine dehydrogenase: MYVA_4163.
(4) L-Homoserine <=> O-Succinyl-L-homoserine. Succinyl-CoA + L-Homoserine <=> CoA + O-Succinyl-L-homoserine (R01777, EC 2.3.1.46). Catalysed by homoserine O-acetyltransferase/O-succinyltransferase: metX (MYVA_1305), MYVA_5849, MYVA_0043.
(5) O-Succinyl-L-homoserine => L-Cystathionine. O-Succinyl-L-homoserine + L-Cysteine <=> L-Cystathionine + Succinate (R03260, EC 2.5.1.48). Catalysed by cystathionine gamma-synthase: MYVA_4498.
(6) From the product of step 3: L-Homoserine => O-Phospho-L-homoserine. ATP + L-Homoserine <=> ADP + O-Phospho-L-homoserine (R01771, EC 2.7.1.39). Catalysed by homoserine kinase: thrB (MYVA_4161).
(7) O-Phospho-L-homoserine => L-Cystathionine. Reaction R13363. No gene is listed for this step.
(8) L-Cystathionine => L-Homocysteine. Reaction R01286. No gene is listed for this step.
(9) L-Homocysteine => L-Methionine. 5-Methyltetrahydrofolate + L-Homocysteine <=> Tetrahydrofolate + L-Methionine (R00946, EC 2.1.1.13). Catalysed by 5-methyltetrahydrofolate--homocysteine methyltransferase: metH (MYVA_3398).

Methionine degradation (module M00035, partly present)
(1) L-Methionine => S-Adenosyl-L-methionine. Orthophosphate + Diphosphate + S-Adenosyl-L-methionine <=> ATP + L-Methionine + H2O (R00177, EC 2.5.1.6). Catalysed by S-adenosylmethionine synthetase: MYVA_2572.
(2) S-Adenosyl-L-methionine => S-Adenosyl-L-homocysteine. Reaction R04858. No gene is listed for this step.
(3) S-Adenosyl-L-homocysteine => L-Homocysteine. S-Adenosyl-L-homocysteine + H2O <=> Adenosine + L-Homocysteine (R00192, EC 3.13.2.1). Catalysed by adenosylhomocysteinase: MYVA_1490.
(4) L-Serine + L-Homocysteine => L-Cystathionine. Reaction R01290 (MYVA_4502), as in step 1 of module M00338.

Further reactions
- 5'-Methylthioadenosine => S-Methyl-5-thio-D-ribose 1-phosphate. 5'-Methylthioadenosine + Orthophosphate <=> Adenine + S-Methyl-5-thio-D-ribose 1-phosphate (R01402, EC 2.4.2.28). Catalysed by 5'-methylthioadenosine phosphorylase: mtaP (MYVA_0723); purine-nucleoside/S-methyl-5'-thioadenosine phosphorylase / adenosine deaminase: MYVA_3467.
- O-Acetyl-L-serine + Hydrogen sulfide => L-Cysteine. O-Acetyl-L-serine + Hydrogen sulfide <=> L-Cysteine + Acetate (R00897, EC 2.5.1.47). Catalysed by cysteine synthase: MYVA_5320.
- Methanethiol => L-Methionine. O-Acetyl-L-homoserine + Methanethiol <=> L-Methionine + Acetate (R00651, EC 2.5.1.49). Catalysed by O-acetylhomoserine (thiol)-lyase: MYVA_1306.
- 5'-Methylthioadenosine => 5'-S-Methyl-5'-thioinosine. 5'-Methylthioadenosine + H2O <=> 5'-S-Methyl-5'-thioinosine + Ammonia (R09660, EC 3.5.4.31). Catalysed by 5-methylthioadenosine/S-adenosylhomocysteine deaminase: MYVA_0704, MYVA_1598.
- S-Inosyl-L-homocysteine => S-Adenosyl-L-homocysteine. S-Adenosyl-L-homocysteine + H2O <=> S-Inosyl-L-homocysteine + Ammonia (R00193, EC 3.5.4.28). Catalysed by 5-methylthioadenosine/S-adenosylhomocysteine deaminase: MYVA_0704, MYVA_1598.
- L-Homoserine => O-Acetyl-L-homoserine. Acetyl-CoA + L-Homoserine <=> CoA + O-Acetyl-L-homoserine (R01776, EC 2.3.1.31). Catalysed by homoserine O-acetyltransferase/O-succinyltransferase: metX, MYVA_5849, MYVA_0043.
- O-Acetyl-L-homoserine => L-Homocysteine. O-Acetyl-L-homoserine + Hydrogen sulfide <=> L-Homocysteine + Acetate (R01287, EC 2.5.1.49). Catalysed by O-acetylhomoserine (thiol)-lyase: MYVA_1306.
- O-Acetyl-L-homoserine => L-Homocysteine. O-Acetyl-L-homoserine + Thiosulfate + Thioredoxin + H+ <=> L-Homocysteine + Sulfite + Thioredoxin disulfide + Acetate (R02026). Catalysed by cystathionine gamma-synthase: MYVA_4498; O-acetylhomoserine (thiol)-lyase: MYVA_1306.
- O-Acetyl-L-homoserine => L-Cystathionine. O-Acetyl-L-homoserine + L-Cysteine <=> L-Cystathionine + Acetate (R03217, EC 2.5.1.48). Catalysed by cystathionine gamma-synthase: MYVA_4498.
- O-Succinyl-L-homoserine => 2-Oxobutanoate. O-Succinyl-L-homoserine + H2O <=> 2-Oxobutanoate + Succinate + Ammonia (R00999, EC 2.5.1.48). Catalysed by cystathionine gamma-synthase: MYVA_4498.
- 2-Oxobutanoate <=> (S)-2-Aminobutanoate. (S)-2-Aminobutanoate + 2-Oxoglutarate <=> 2-Oxobutanoate + L-Glutamate (R10991, EC 2.6.1.42). Catalysed by branched-chain amino acid aminotransferase: MYVA_3521.
- (S)-2-Aminobutanoate => gamma-L-Glutamyl-L-2-aminobutyrate. ATP + L-Glutamate + (S)-2-Aminobutanoate <=> ADP + Orthophosphate + gamma-L-Glutamyl-L-2-aminobutyrate (R10993, EC 6.3.2.2). Catalysed by glutamate---cysteine ligase: MYVA_5377.
- O-Succinyl-L-homoserine => L-Homocysteine. O-Succinyl-L-homoserine + Hydrogen sulfide <=> L-Homocysteine + Succinate (R01288, EC 2.5.1.48, 2.5.1.-). Catalysed by cystathionine gamma-synthase: MYVA_4498; O-succinylhomoserine sulfhydrylase: metZ (MYVA_0525).
- L-Cysteine <=> Pyruvate. L-Cysteine + H2O <=> Hydrogen sulfide + Pyruvate + Ammonia (R00782, EC 4.4.1.1). Catalysed by cystathionine gamma-lyase: MYVA_2031.
- Mercaptopyruvate => 3-Mercaptolactate. 3-Mercaptolactate + NAD+ <=> Mercaptopyruvate + NADH + H+ (R03104, EC 1.1.1.27). Catalysed by L-lactate dehydrogenase: MYVA_0415.
- Mercaptopyruvate => Pyruvate. Mercaptopyruvate + Thioredoxin <=> Hydrogen sulfide + Pyruvate + Thioredoxin disulfide (R03105, EC 2.8.1.2). Catalysed by thiosulfate/3-mercaptopyruvate sulfurtransferase: sseB (MYVA_0989), MYVA_0991, sseA (MYVA_0992), MYVA_1425, MYVA_4953.
- L-Cystine => Thiocysteine. L-Cystine + H2O <=> Pyruvate + Ammonia + Thiocysteine (R02408, EC 4.4.1.1). Catalysed by cystathionine gamma-lyase: MYVA_2031.
- L-Serine => Dehydroalanine. L-Serine <=> Dehydroalanine + H2O (R00590, EC 4.3.1.17). Catalysed by L-serine dehydratase: MYVA_0012.
- O-Phospho-L-serine <=> 3-Phosphonooxypyruvate. O-Phospho-L-serine + 2-Oxoglutarate <=> 3-Phosphonooxypyruvate + L-Glutamate (R04173, EC 2.6.1.52). Catalysed by phosphoserine aminotransferase: serC (MYVA_4841).
- 3-Phosphonooxypyruvate <=> 3-Phospho-D-glycerate. 3-Phospho-D-glycerate + NAD+ <=> 3-Phosphonooxypyruvate + NADH + H+ (R01513, EC 1.1.1.95). Catalysed by D-3-phosphoglycerate dehydrogenase / 2-oxoglutarate reductase: serA (MYVA_2015).
- O-Phospho-L-serine => L-Cysteine. O-Phospho-L-serine + Hydrogen sulfide <=> L-Cysteine + Orthophosphate (R07274, EC 2.5.1.47). Catalysed by cysteine synthase: MYVA_5320.
- 1-Aminocyclopropane-1-carboxylate => 2-Oxobutanoate. 1-Aminocyclopropane-1-carboxylate + H2O <=> 2-Oxobutanoate + Ammonia (R00997, EC 3.5.99.7). Catalysed by 1-aminocyclopropane-1-carboxylate deaminase: MYVA_5834.
- (2R)-3-Sulfolactate <=> 3-Sulfopyruvate. (2R)-3-Sulfolactate + NAD+ <=> 3-Sulfopyruvate + NADH + H+ (R07136, EC 1.1.1.37). Catalysed by malate dehydrogenase: mdh (MYVA_3008).

Modules complete in this genome
- Cysteine biosynthesis, homocysteine + serine => cysteine (M00338)
